DUMP biosynthesis in Sporormia fimetaria CBS 119925

Class: Pyrimidine metabolism. Proteins placed by automatic annotation (unreviewed entries).

Sub-pathway: dUMP from dCTP (dUTP route)
Step 2 of 2: dUTP diphosphatase (EC 3.6.1.23). Genes: M011DRAFT_395655 (A0A6A6VJ15)
  dUTP + H2O = dUMP + diphosphate + H(+) [RHEA:10248]
